Pathway: Exopolysaccharide biosynthesis - Bradyrhizobium ontarionense
KEGG pathway boy00543
Organism: Bradyrhizobium ontarionense (Prokaryotes > Bacteria > Alphaproteobacteria > Bradyrhizobium)
Projected from a reference pathway through KEGG orthologs, so not all of it need apply to this organism.
Only part of this genome's gene assignments is listed here.
Class: Metabolism > Glycan biosynthesis and metabolism

## Genes
LQG66_01965: serine O-acetyltransferase [K00640; EC 2.3.1.30]
cysE (LQG66_09900): serine O-acetyltransferase [K00640; EC 2.3.1.30]
LQG66_13655: serine O-acetyltransferase [K00640; EC 2.3.1.30]
cysE (LQG66_34395): serine O-acetyltransferase [K00640; EC 2.3.1.30]
